TAF5: predicted functional interactions
Reactome functional interaction network. Organism: Homo sapiens.

- TAF5 has a predicted functional interaction (classifier score) with ABT1 (0.89), ACTL6A (0.91), ACTL6B (0.90), ACTR8 (0.89), BRD3 (0.93), BRD9 (0.88), CHD5 (0.88), DACH2 (0.89), ELF1 (0.89), EPC1 (0.89), GTF2A1L (0.89), HIRA (0.89), KAT2A (0.95), KLF15 (0.89), KLF16 (0.96), KLF17 (0.92), KLF8 (0.96), MED10 (0.89), MED11 (0.91), MED14 (0.89), MED18 (0.91), MED19 (0.91), MED20 (0.96), MED21 (0.89), MED22 (0.91), MED23 (0.91), MED24 (0.92), MED26 (0.91), MED29 (0.91), MED30 (0.89), MED31 (0.89), MED4 (0.89), MED6 (0.89), MED8 (0.91), MED9 (0.91), NFYC (0.89), RUVBL1 (0.89), SMARCD2 (0.92), SUPT3H (0.98), TADA1 (0.92), TADA2B (0.90), TADA3 (0.90), TAF5L (0.94), TAF6L (0.92), TAF7L (0.89), TBPL1 (0.89), TBPL2 (0.89), TCEA3 (0.93), TRRAP (0.98), ZFP82 (0.88), ZNF14 (0.89).